# Circadian rhythm - plant - Lupinus angustifolius (narrow-leaved blue lupine)
KEGG pathway lang04712
Organism: Lupinus angustifolius (narrow-leaved blue lupine) (Eukaryotes > Plants > Eudicots > Pea family)
Derived from the reference map by orthology, which does not show that the pathway is active here.
Class: Organismal Systems > Environmental adaptation

Interactions and regulation (reference wiring, genes placed by orthology)
The complex of 109329766 [PHYB]/109334170 [PHYB] + 109345863 [PIF3] group (109345863 [PIF3], 109329450 [PIF3], 109335978 [PIF3], 109346242 [PIF3], 109328952 [PIF3], 109335282 [PIF3]) induces expression of 109329830 [LHY]/109345742 [LHY]/109360710 [LHY].
109329830 [LHY]/109345742 [LHY]/109360710 [LHY] represses expression of 109328321 [TOC1] and 109346538 [TCP21]/109361362 [TCP21]/109335954 [TCP21].
109328321 [TOC1] inhibits 109346538 [TCP21]/109361362 [TCP21]/109335954 [TCP21].
109328321 [TOC1] represses expression of 109335573 [GI]/109346747 [GI]/109325738 [GI].
109345863 [PIF3] group binds 109329766 [PHYB]/109334170 [PHYB].
109343830 [ELF3] group (109343830 [ELF3], 109355980 [ELF3], 109358351 [ELF3], 109337102 [ELF3]) inhibits 109329766 [PHYB]/109334170 [PHYB].
109329766 [PHYB]/109334170 [PHYB] changes state to 109329766 [PHYB]/109334170 [PHYB].
109335923 [PRR7]/109325071 [PRR7] represses expression of 109329830 [LHY]/109345742 [LHY]/109360710 [LHY].
109360983 [PRR5] group (109360983 [PRR5], 109328542 [PRR5], 109343104 [PRR5], 109339817 [PRR5]) represses expression of 109329830 [LHY]/109345742 [LHY]/109360710 [LHY].
109336229 [PHYA]/109346246 [PHYA]/109354340 [PHYA] changes state to 109336229 [PHYA]/109346246 [PHYA]/109354340 [PHYA].
109345863 [PIF3] group binds 109336229 [PHYA]/109346246 [PHYA]/109354340 [PHYA].
109360553 [CRY1] group (109360553 [CRY1], 109327112 [CRY1], 109338184 [CRY1], 109354254 [CRY2]) inhibits the complex of 109356776 [RFWD2] + 109343830 [ELF3] group and the complex of 109356776 [RFWD2] + 109336800 [SPA1_2] group (109336800 [SPA1_2], 109333102 [SPA1_2], 109349926 [SPA1_2], 109334237 [SPA3_4]).
The complex of 109356776 [RFWD2] + 109336800 [SPA1_2] group inhibits 109352537 [HY5]/109360732 [HY5] by ubiquitination.
The complex of 109356776 [RFWD2] + 109343830 [ELF3] group inhibits 109335573 [GI]/109346747 [GI]/109325738 [GI] by ubiquitination.
109335573 [GI]/109346747 [GI]/109325738 [GI] activates the complex of 109331787 [FKF1] + 109335573 [GI]/109346747 [GI]/109325738 [GI] and the complex of 109345049 [ZTL]/109337959 [ZTL] + 109335573 [GI]/109346747 [GI]/109325738 [GI].
The complex of 109345049 [ZTL]/109337959 [ZTL] + 109335573 [GI]/109346747 [GI]/109325738 [GI] inhibits 109328321 [TOC1] by ubiquitination.

Genes
109329766: phytochrome B-like [K12121]
109334170: phytochrome B-like [K12121]
109336229: phytochrome A-like [K12120]
109346246: phytochrome A [K12120]
109354340: phytochrome A-like [K12120]
109345863: transcription factor PIL1-like [K12126]
109329450: transcription factor PIF6-like [K12126]
109335978: transcription factor PIF3-like [K12126]
109346242: transcription factor PIF3-like [K12126]
109328952: transcription factor PIF3-like [K12126]
109335282: transcription factor APG-like [K12126]
109343830: protein EARLY FLOWERING 3-like [K12125]
109355980: ELF3-like protein 2 [K12125]
109358351: protein EARLY FLOWERING 3-like [K12125]
109337102: protein EARLY FLOWERING 3-like [K12125]
109335923: two-component response regulator-like APRR7 [K12129]
109325071: two-component response regulator-like APRR3 [K12129]
109360983: two-component response regulator-like APRR3 [K12130]
109328542: two-component response regulator-like APRR5 [K12130]
109343104: two-component response regulator-like APRR5 [K12130]
109339817: two-component response regulator-like PRR95 [K12130]
109329830: protein LHY-like [K12133]
109345742: protein LHY-like [K12133]
109360710: protein LHY-like [K12133]
109348797: casein kinase II subunit alpha-2-like [K03097; EC 2.7.11.1]
109333255: casein kinase II subunit alpha-2-like [K03097; EC 2.7.11.1]
109333259: casein kinase II subunit alpha-like [K03097; EC 2.7.11.1]
109331320: casein kinase II subunit alpha-2 [K03097; EC 2.7.11.1]
109331881: casein kinase II subunit alpha-like [K03097; EC 2.7.11.1]
109341285: casein kinase II subunit alpha-like [K03097; EC 2.7.11.1]
109333411: casein kinase II subunit alpha-2-like [K03097; EC 2.7.11.1]
109333147: putative casein kinase II subunit beta-4 [K03115]
109333148: casein kinase II subunit beta-2-like [K03115]
109349609: casein kinase II subunit beta-2-like [K03115]
109331224: casein kinase II subunit beta-1-like [K03115]
109331226: casein kinase II subunit beta-3-like [K03115]
109331735: casein kinase II subunit beta-2-like [K03115]
109332975: casein kinase II subunit beta-2-like [K03115]
109348875: casein kinase II subunit beta-1-like [K03115]
109346538: transcription factor TCP7-like [K16221]
109361362: transcription factor TCP7-like [K16221]
109335954: transcription factor TCP7-like [K16221]
109328321: two-component response regulator-like APRR1 [K12127]
109345049: adagio protein 1-like [K12115]
109337959: adagio protein 1-like [K12115]
109335573: protein GIGANTEA-like [K12124]
109346747: protein GIGANTEA-like [K12124]
109325738: protein GIGANTEA-like [K12124]
109332844: chalcone synthase-like [K00660; EC 2.3.1.74]
109355565: chalcone synthase 6-4-like [K00660; EC 2.3.1.74]
109362511: chalcone synthase 1 [K00660; EC 2.3.1.74]
109348568: chalcone synthase 1 [K00660; EC 2.3.1.74]
109337741: chalcone synthase 4-like [K00660; EC 2.3.1.74]
109335721: chalcone synthase [K00660; EC 2.3.1.74]
109339338: chalcone synthase 4-like [K00660; EC 2.3.1.74]
109355884: chalcone synthase 4-like [K00660; EC 2.3.1.74]
109331133: chalcone synthase 1-like [K00660; EC 2.3.1.74]
109331134: chalcone synthase 1-like [K00660; EC 2.3.1.74]
109360553: cryptochrome-1-like [K12118]
109327112: cryptochrome-1-like [K12118]
109338184: cryptochrome-1-like [K12118]
109354254: cryptochrome-1 [K12119]
109356776: E3 ubiquitin-protein ligase COP1 [K10143; EC 2.3.2.27]
109331787: adagio protein 3 [K12116]
109335359: protein HEADING DATE 3A-like [K16223]
109336800: protein SUPPRESSOR OF PHYA-105 1 [K16240]
109333102: protein SPA1-RELATED 2-like [K16240]
109349926: protein SPA1-RELATED 2-like [K16240]
109334237: protein SPA1-RELATED 4-like [K26557]
109352537: transcription factor HY5-like [K16241]
109360732: transcription factor HY5-like [K16241]
